Alanine, aspartate and glutamate metabolism - Psilocybe cubensis (magic mushroom)
KEGG pathway pcub00250
Organism: Psilocybe cubensis (magic mushroom) (Eukaryotes > Fungi > Basidiomycetes > Agaricomycetes)
Genes are placed on KEGG's reference pathway by orthology. The organism may not use every step.
Only part of this genome's gene assignments is listed here.
Class: Metabolism > Amino acid metabolism

GABA (gamma-Aminobutyrate) shunt (module M00027, complete in this genome):
1) L-Glutamate => 4-Aminobutanoate. L-Glutamate <=> 4-Aminobutanoate + CO2 (R00261, EC 4.1.1.15). Catalysed by glutamate decarboxylase: JR316_0003203, JR316_0009921.
2) 4-Aminobutanoate <=> Succinate semialdehyde. 4-Aminobutanoate + 2-Oxoglutarate <=> Succinate semialdehyde + L-Glutamate (R01648, EC 2.6.1.19). Catalysed by 4-aminobutyrate aminotransferase: JR316_0006516.
3) Succinate semialdehyde => Succinate. Succinate semialdehyde + NAD+ + H2O <=> Succinate + NADH + H+ (R00713, EC 1.2.1.16). Catalysed by succinate-semialdehyde dehydrogenase / glutarate-semialdehyde dehydrogenase: JR316_0004395. Alternatively: Succinate semialdehyde + NADP+ + H2O <=> Succinate + NADPH + H+ (R00714, EC 1.2.1.16, 1.2.1.79). Catalysed by succinate-semialdehyde dehydrogenase / glutarate-semialdehyde dehydrogenase: JR316_0004395.

Further reactions:
- L-Glutamate <=> Ammonia + 2-Oxoglutarate. L-Glutamate + NAD+ + H2O <=> 2-Oxoglutarate + Ammonia + NADH + H+ (R00243, EC 1.4.1.2). Catalysed by glutamate dehydrogenase: JR316_0006848.
- L-Glutamine + 2-Oxoglutarate => L-Glutamate. 2 L-Glutamate + NAD+ <=> L-Glutamine + 2-Oxoglutarate + NADH + H+ (R00093, EC 1.4.1.14). Catalysed by glutamate synthase (NADH): JR316_0003626.
- L-Glutamate <=> Ammonia + 2-Oxoglutarate. L-Glutamate + NADP+ + H2O <=> 2-Oxoglutarate + Ammonia + NADPH + H+ (R00248, EC 1.4.1.4). Catalysed by glutamate dehydrogenase (NADP+): JR316_0009659.
- L-Glutamate => L-Glutamine. ATP + L-Glutamate + Ammonia <=> ADP + Orthophosphate + L-Glutamine (R00253, EC 6.3.1.2). Catalysed by glutamine synthetase: JR316_0003857, JR316_0004827.
- L-Glutamine => Ammonia + L-Glutamate. L-Glutamine + H2O <=> L-Glutamate + Ammonia (R00256, EC 6.3.5.5). Catalysed by carbamoyl-phosphate synthase large subunit: JR316_0002392; carbamoyl-phosphate synthase small subunit: JR316_0001938; carbamoyl-phosphate synthase / aspartate carbamoyltransferase: JR316_0012332.
- L-Glutamine => Carbamoyl phosphate. 2 ATP + L-Glutamine + HCO3- + H2O <=> 2 ADP + Orthophosphate + L-Glutamate + Carbamoyl phosphate (R00575, EC 6.3.5.5). Catalysed by carbamoyl-phosphate synthase large subunit: JR316_0002392; carbamoyl-phosphate synthase small subunit: JR316_0001938; carbamoyl-phosphate synthase / aspartate carbamoyltransferase: JR316_0012332.
- 2-Oxoglutaramate => 2-Oxoglutarate. 2-Oxoglutaramate + H2O <=> 2-Oxoglutarate + Ammonia (R00269, EC 3.5.1.3). Catalysed by omega-amidase: JR316_0003273.
- L-Glutamine => D-Glucosamine 6-phosphate. L-Glutamine + D-Fructose 6-phosphate <=> L-Glutamate + D-Glucosamine 6-phosphate (R00768, EC 2.6.1.16). Catalysed by glutamine---fructose-6-phosphate transaminase (isomerizing): JR316_0009192.
- L-Glutamine => 5-Phosphoribosylamine. 5-Phosphoribosylamine + Diphosphate + L-Glutamate <=> L-Glutamine + 5-Phospho-alpha-D-ribose 1-diphosphate + H2O (R01072, EC 2.4.2.14). Catalysed by amidophosphoribosyltransferase: JR316_0003381.
- (S)-1-Pyrroline-5-carboxylate <=> L-Glutamate. (S)-1-Pyrroline-5-carboxylate + NAD+ + 2 H2O <=> L-Glutamate + NADH + H+ (R00707, EC 1.2.1.88). Catalysed by 1-pyrroline-5-carboxylate dehydrogenase: JR316_0004338.
- (S)-1-Pyrroline-5-carboxylate <=> L-Glutamate. (S)-1-Pyrroline-5-carboxylate + NADP+ + 2 H2O <=> L-Glutamate + NADPH + H+ (R00708, EC 1.2.1.88). Catalysed by 1-pyrroline-5-carboxylate dehydrogenase: JR316_0004338.
- L-Alanine <=> Pyruvate. L-Alanine + 2-Oxoglutarate <=> Pyruvate + L-Glutamate (R00258, EC 2.6.1.2). Catalysed by alanine transaminase: JR316_0013321.
- L-Alanine => Pyruvate. L-Alanine + Glyoxylate <=> Pyruvate + Glycine (R00369, EC 2.6.1.44). Catalysed by alanine-glyoxylate transaminase / serine-glyoxylate transaminase / serine-pyruvate transaminase: JR316_0008261, JR316_0008265.
- 2-Oxosuccinamate => Oxaloacetate. 2-Oxosuccinamate + H2O <=> Oxaloacetate + Ammonia (R00348, EC 3.5.1.3). Catalysed by omega-amidase: JR316_0003273.
- L-Aspartate <=> Oxaloacetate. L-Aspartate + 2-Oxoglutarate <=> Oxaloacetate + L-Glutamate (R00355, EC 2.6.1.1). Catalysed by aspartate aminotransferase, cytoplasmic: JR316_0003721; aspartate aminotransferase, mitochondrial: JR316_0000950.
- L-Aspartate <=> L-Asparagine. ATP + L-Aspartate + L-Glutamine + H2O <=> AMP + Diphosphate + L-Asparagine + L-Glutamate (R00578, EC 6.3.5.4). Catalysed by asparagine synthase (glutamine-hydrolysing): JR316_0003699.
- L-Aspartate => N6-(1,2-Dicarboxyethyl)-AMP. GTP + IMP + L-Aspartate <=> GDP + Orthophosphate + N6-(1,2-Dicarboxyethyl)-AMP (R01135, EC 6.3.4.4). Catalysed by adenylosuccinate synthase: JR316_0003990.
- N6-(1,2-Dicarboxyethyl)-AMP => Fumarate. N6-(1,2-Dicarboxyethyl)-AMP <=> Fumarate + AMP (R01083, EC 4.3.2.2). Catalysed by adenylosuccinate lyase: JR316_0011131.
- L-Aspartate => N-Carbamoyl-L-aspartate. Carbamoyl phosphate + L-Aspartate <=> Orthophosphate + N-Carbamoyl-L-aspartate (R01397, EC 2.1.3.2). Catalysed by carbamoyl-phosphate synthase / aspartate carbamoyltransferase: JR316_0012332.
- L-Aspartate => N-(L-Arginino)succinate. ATP + L-Citrulline + L-Aspartate <=> AMP + Diphosphate + N-(L-Arginino)succinate (R01954, EC 6.3.4.5). Catalysed by argininosuccinate synthase: JR316_0008287.
- N-(L-Arginino)succinate => Fumarate. N-(L-Arginino)succinate <=> Fumarate + L-Arginine (R01086, EC 4.3.2.1). Catalysed by argininosuccinate lyase: JR316_0003724.

Modules complete in this genome:
- GABA (gamma-Aminobutyrate) shunt (M00027)
